Pathway: Base excision repair - Aquarana catesbeiana (American bullfrog)
KEGG pathway acat03410
Organism: Aquarana catesbeiana (American bullfrog) (Eukaryotes > Animals > Amphibians > Anura)
Projected from a reference pathway through KEGG orthologs, so not all of it need apply to this organism.
Class: Genetic Information Processing > Replication and repair

Base excision repair (BER) is the predominant DNA damage repair pathway for the processing of small base lesions, derived from oxidation and alkylation damages. BER is normally defined as DNA repair initiated by lesion-specific DNA glycosylases and completed by either of the two sub-pathways: short-patch BER where only one nucleotide is replaced and long-patch BER where 2-13 nucleotides are replaced. Each sub-pathway of BER relies on the formation of protein complexes that assemble at the site of the DNA lesion and facilitate repair in a coordinated fashion. This process of complex formation appears to provide an increase in specificity and efficiency to the BER pathway, thereby facilitating the maintenance of genome integrity by preventing the accumulation of highly toxic repair intermediates.

Genes
  POLE (141144884): DNA polymerase epsilon subunit 1 [K02324; EC 2.7.7.7]
  POLE2 (141117193): DNA polymerase epsilon subunit 2 [K02325; EC 2.7.7.7]
  POLE3 (141108327): DNA polymerase epsilon subunit 3 [K02326; EC 2.7.7.7]
  POLD1 (141110714): DNA polymerase delta subunit 1 [K02327; EC 2.7.7.7]
  POLD2 (141133069): DNA polymerase delta subunit 2 [K02328]
  POLB (141133151): DNA polymerase beta [K02330; EC 2.7.7.7, 4.2.99.-]
  POLG (141131320): DNA polymerase gamma 1 [K02332; EC 2.7.7.7]
  POLG2 (141113839): DNA polymerase gamma 2 [K02333]
  POLD3 (141126782): DNA polymerase delta subunit 3 [K03504]
  POLD4 (141101711): DNA polymerase delta subunit 4 [K03505]
  POLE4 (141104909): DNA polymerase epsilon subunit 4 [K03506; EC 2.7.7.7]
  POLL (141105948): DNA polymerase lambda [K03512; EC 2.7.7.7, 4.2.99.-]
  MUTYH (141103922): A/G-specific adenine glycosylase [K03575; EC 3.2.2.31]
  UNG (141144313): uracil-DNA glycosylase [K03648; EC 3.2.2.27]
  MPG (141146627): DNA-3-methyladenine glycosylase [K03652; EC 3.2.2.21]
  OGG1 (141102935): N-glycosylase/DNA lyase [K03660; EC 3.2.2.-, 4.2.99.18]
  PCNA (141132988): proliferating cell nuclear antigen [K04802]
  PARG (141106272): poly(ADP-ribose) glycohydrolase [K07759; EC 3.2.1.143]
  PNKP (141110724): bifunctional polynucleotide phosphatase/kinase [K08073; EC 3.1.3.32, 2.7.1.78]
  NEIL1 (141131543): endonuclease VIII-like 1 [K10567; EC 3.2.2.-, 4.2.99.18]
  NEIL2 (141139215): endonuclease VIII-like 2 [K10568; EC 3.2.2.-, 4.2.99.18]
  NEIL3 (141113559): endonuclease VIII-like 3 [K10569; EC 3.2.2.-, 4.2.99.18]
  LIG1 (141110877): DNA ligase 1 [K10747; EC 6.5.1.1, 6.5.1.6, 6.5.1.7]
  RFC1 (141116446): replication factor C subunit 1 [K10754]
  RFC2 (141128011): replication factor C subunit 2/4 [K10755]
  RFC4 (141139805): replication factor C subunit 2/4 [K10755]
  RFC3 (141127124): replication factor C subunit 3/5 [K10756]
  RFC5 (141139488): replication factor C subunit 3/5 [K10756]
  141103042: AP endonuclease 1 [K10771; EC 3.1.11.2]
  APEX1 (141145077): AP endonuclease 1 [K10771; EC 3.1.11.2]
  LIG3 (141128063): DNA ligase 3 [K10776; EC 6.5.1.1]
  PARP3 (141102675): protein mono-ADP-ribosyltransferase 3/4 [K10798; EC 2.4.2.-]
  PARP4 (141127217): protein mono-ADP-ribosyltransferase 3/4 [K10798; EC 2.4.2.-]
  SMUG1 (141127314): single-strand selective monofunctional uracil DNA glycosylase [K10800; EC 3.2.2.-]
  HMGB1 (141127149): high mobility group protein B1 [K10802]
  XRCC1 (141110562): DNA-repair protein XRCC1 [K10803]
  XNDC1N (141126748): DNA-repair protein XRCC1 [K10803]
  TDP1 (141117600): tyrosyl-DNA phosphodiesterase 1 [K10862; EC 3.1.4.-]
  APTX (141107770): aprataxin [K10863; EC 3.6.1.70, 3.6.1.71, 3.6.1.72]
  ADPRS (141128356): poly(ADP-ribose) glycohydrolase ARH3 [K11687; EC 3.2.1.143]
  TDG (141132188): thymine-DNA glycosylase [K20813; EC 3.2.2.29]
  PARP1 (141140800): poly [ADP-ribose] polymerase 1 [K24070; EC 2.4.2.30]
  PARP2 (141145051): poly [ADP-ribose] polymerase 2 [K28005; EC 2.4.2.30]
